# Glycerolipid metabolism - Paenibacillus albus
KEGG pathway palb00561
Organism: Paenibacillus albus (Prokaryotes > Bacteria > Bacilli > Paenibacillus)
Genes are placed on KEGG's reference pathway by orthology. The organism may not use every step.
Class: Metabolism > Lipid metabolism

Acylglycerol degradation (module M00098, partly present):
1) Triacylglycerol => 1,2-Diacyl-sn-glycerol. Triacylglycerol + H2O <=> 1,2-Diacyl-sn-glycerol + Fatty acid (R02250, EC 3.1.1.3). Catalysed by triacylglycerol lipase: EJC50_08610.
2) 1,2-Diacyl-sn-glycerol => 1-Acylglycerol. 1,2-Diacyl-sn-glycerol + H2O <=> 1-Acylglycerol + Fatty acid (R02687, EC 3.1.1.3). Catalysed by triacylglycerol lipase: EJC50_08610.
3) 1-Acylglycerol => Glycerol. Reaction R01351. No gene is listed for this step.

Further reactions:
1-Acyl-sn-glycerol 3-phosphate => Phosphatidate. Phosphatidate + CoA <=> 1-Acyl-sn-glycerol 3-phosphate + Acyl-CoA (R02241, EC 2.3.1.51). Catalysed by 1-acyl-sn-glycerol-3-phosphate acyltransferase: EJC50_14315.
Glycerol => sn-Glycerol 3-phosphate. ATP + Glycerol <=> ADP + sn-Glycerol 3-phosphate (R00847, EC 2.7.1.30). Catalysed by glycerol kinase: glpK (EJC50_06835), glpK (EJC50_12165).
Acyl phosphate + sn-Glycerol 3-phosphate => 1-Acyl-sn-glycerol 3-phosphate. Acyl phosphate + sn-Glycerol 3-phosphate <=> 1-Acyl-sn-glycerol 3-phosphate + Orthophosphate (R12241, EC 2.3.1.275). Catalysed by acyl phosphate:glycerol-3-phosphate acyltransferase: EJC50_05555, plsY (EJC50_14345).
1,2-Diacyl-sn-glycerol => Phosphatidate. ATP + 1,2-Diacyl-sn-glycerol <=> ADP + Phosphatidate (R02240, EC 2.7.1.107). Catalysed by diacylglycerol kinase (ATP): EJC50_07560.
1,2-Diacyl-sn-glycerol => 3-D-Glucosyl-1,2-diacylglycerol. UDP-glucose + 1,2-Diacyl-sn-glycerol <=> UDP + 3-D-Glucosyl-1,2-diacylglycerol (R02689, EC 2.4.1.315, 2.4.1.336). Catalysed by processive 1,2-diacylglycerol beta-glucosyltransferase: EJC50_10295, EJC50_16975, EJC50_20880; 1,2-diacylglycerol 3-beta-glucosyltransferase: EJC50_24050.
3-D-Glucosyl-1,2-diacylglycerol => Diglucosyldiacylglycerol. 3-D-Glucosyl-1,2-diacylglycerol + UDP-glucose <=> Diglucosyldiacylglycerol + UDP (R04377, EC 2.4.1.315). Catalysed by processive 1,2-diacylglycerol beta-glucosyltransferase: EJC50_10295, EJC50_16975, EJC50_20880.
Diglucosyldiacylglycerol => Glycerophosphoglycoglycerolipid. Phosphatidylglycerol + Diglucosyldiacylglycerol <=> 1,2-Diacyl-sn-glycerol + Glycerophosphoglycoglycerolipid (R05081, EC 2.7.8.20). Catalysed by lipoteichoic acid synthase: EJC50_23615.
Digalactosyl-diacylglycerol => 1,2-Diacyl-3-beta-D-galactosyl-sn-glycerol. Digalactosyl-diacylglycerol + H2O <=> 1,2-Diacyl-3-beta-D-galactosyl-sn-glycerol + D-Galactose (R04470, EC 3.2.1.22). Catalysed by alpha-galactosidase: EJC50_00465, EJC50_23645; alpha-galactosidase: EJC50_10230, EJC50_16450, EJC50_18665, EJC50_19385, EJC50_23705, EJC50_26835, EJC50_28165.
1,2-Diacyl-sn-glycerol => 1,2-Diacyl-3-alpha-D-glucosyl-sn-glycerol. UDP-glucose + 1,2-Diacyl-sn-glycerol <=> UDP + 1,2-Diacyl-3-alpha-D-glucosyl-sn-glycerol (R10850, EC 2.4.1.337). Catalysed by 1,2-diacylglycerol 3-alpha-glucosyltransferase: EJC50_16615.
alpha-Kojibiosyldiacylglycerol => Glycerophosphoglycoglycerolipid. Phosphatidylglycerol + alpha-Kojibiosyldiacylglycerol <=> 1,2-Diacyl-sn-glycerol + Glycerophosphoglycoglycerolipid (R10849, EC 2.7.8.20). Catalysed by lipoteichoic acid synthase: EJC50_23615.
D-Glyceraldehyde <=> D-Glycerate. D-Glyceraldehyde + NAD+ + H2O <=> D-Glycerate + NADH + H+ (R01752, EC 1.2.1.3). Catalysed by aldehyde dehydrogenase (NAD+): EJC50_17585.
D-Glycerate => 2-Phospho-D-glycerate. D-Glycerate + ATP <=> 2-Phospho-D-glycerate + ADP (R08572, EC 2.7.1.165). Catalysed by glycerate 2-kinase: EJC50_29800.
Acyl-[acyl-carrier protein] => Acyl phosphate. Acyl-[acyl-carrier protein] + Orthophosphate <=> Acyl phosphate + Acyl-carrier protein (R12240, EC 2.3.1.274). Catalysed by phosphate acyltransferase: plsX (EJC50_14960).
